Organism: Micromonas commoda
Source: MapMan bin assignment (PLAZA 5.0)

Genes assigned to this bin (1):
- MCO11G672

MapMan bin: Cell cycle organisation > mitosis and meiosis > sister chromatid separation > cohesin regulator complex > component SMC1/TTN8
Identifier: 13.3.4.1.1
Parent bin: Cell cycle organisation > mitosis and meiosis > sister chromatid separation > cohesin regulator complex
